MapMan bin: Solute transport > channels > mechanosensitive ion channel (Piezo)
Species: Carica papaya
Database: MapMan bin assignment (PLAZA 5.0)
Identifier: 24.3.17
Parent bin: Solute transport > channels

Genes assigned to this bin (1):
- Cpa.g.sc9.131
